One subsystem of EMBL GEMs Clostridium cavendishii DSM 21758, a genome-scale metabolic model of Clostridium cavendishii DSM 21758: 79 reactions and 89 genes.
The model file names no subsystems; reactions are grouped by the subsystem or pathway that their identifiers have in BiGG, VMH, KEGG or MetaCyc, so a group may be only a fragment of its pathway.

reaction | equation | compartment | EC | gene rule | PMID
2  hydroxymethyl phenol transport inout via proton symport | H+ [extracellular space] + 2 Hydroxymethyl phenol [extracellular space] <-> H+ [cytosol] + 2 Hydroxymethyl phenol [cytosol] | several | - | - | -
2 Phosphoglycolate transport inout via proton symport | H+ [extracellular space] + 2-Phosphoglycolate [extracellular space] <-> 2-Phosphoglycolate [cytosol] + H+ [cytosol] | several | - | - | -
3  AMP transport inout via proton symport | 3'-AMP [extracellular space] + H+ [extracellular space] <-> H+ [cytosol] + 3'-AMP [cytosol] | several | - | - | -
3  CMP transport in via proton symport | 3'-cmp [extracellular space] + H+ [extracellular space] <-> H+ [cytosol] + 3'-cmp [cytosol] | several | - | - | -
Guanosine 3  phsophate transport inout via proton symport | 3'-GMP [extracellular space] + H+ [extracellular space] <-> H+ [cytosol] + 3'-GMP [cytosol] | several | - | - | -
3  UMP transport in via proton symport | 3'-UMP [extracellular space] + H+ [extracellular space] <-> H+ [cytosol] + 3'-UMP [cytosol] | several | - | - | -
5 Methylthio D ribose transport inout via proton symport | 5-Methylthio-D-ribose [extracellular space] + H+ [extracellular space] <-> 5-Methylthio-D-ribose [cytosol] + H+ [cytosol] | several | - | - | -
6 Phospho D gluconate transport inout via proton symport | H+ [extracellular space] + 6-Phospho-D-gluconate [extracellular space] <-> 6-Phospho-D-gluconate [cytosol] + H+ [cytosol] | several | - | - | -
Adenosine transport in via proton symport | Adenosine [extracellular space] + H+ [extracellular space] -> Adenosine [cytosol] + H+ [cytosol] | several | - | WP_072988025.1 | -
L-arabinose transport via ABC system | ATP [cytosol] + H2O [cytosol] + L-Arabinose [extracellular space] -> ADP [cytosol] + L-Arabinose [cytosol] + H+ [cytosol] + Phosphate [cytosol] | several | 3.6.3.17 | WP_072992990.1 | -
L-arabinose transport via proton symport | L-Arabinose [extracellular space] + H+ [extracellular space] <-> L-Arabinose [cytosol] + H+ [cytosol] | several | - | - | -
Arbutin transport via PEPPyr PTS | Phosphoenolpyruvate [cytosol] + Arbutin [extracellular space] -> Arbutin 6-phosphate [cytosol] + Pyruvate [cytosol] | several | - | WP_072988080.1 and WP_072989229.1 and WP_072991341.1 | -
Butanesulfonate transport via ABC system | ATP [cytosol] + H2O [cytosol] + Butanesulfonate [extracellular space] -> ADP [cytosol] + H+ [cytosol] + Phosphate [cytosol] + Butanesulfonate [cytosol] | several | - | - | -
Calcium efflux  via ABC system | ATP [cytosol] + Calcium [cytosol] + H2O [cytosol] -> ADP [cytosol] + H+ [cytosol] + Phosphate [cytosol] + Calcium [extracellular space] | several | 3.6.3, 3.6.3.8 | WP_072984305.1 | -
Calcium transport inout via proton antiporter | Calcium [cytosol] + H+ [extracellular space] <-> H+ [cytosol] + Calcium [extracellular space] | several | - | WP_072990103.1 | -
Cadmium transport out via ABC system | ATP [cytosol] + Cadmium [cytosol] + H2O [cytosol] -> ADP [cytosol] + H+ [cytosol] + Phosphate [cytosol] + Cadmium [extracellular space] | several | 3.6.3.46 | WP_072987797.1 | -
Cellobiose transport via PEP:Pyr PTS | Phosphoenolpyruvate [cytosol] + Cellobiose [extracellular space] -> Pyruvate [periplasm] + 6pgg c [cytosol] | several | - | WP_072990572.1 | -
Choline transport via ABC system | ATP [cytosol] + H2O [cytosol] + Choline [extracellular space] -> ADP [cytosol] + Choline [cytosol] + H+ [cytosol] + Phosphate [cytosol] | several | - | WP_072984622.1 and WP_072985284.1 | -
Choline sulfate transport in via ABC system | ATP [cytosol] + H2O [cytosol] + Choline sulfate [extracellular space] -> ADP [cytosol] + H+ [cytosol] + Phosphate [cytosol] + Choline sulfate [cytosol] | several | - | - | -
Citrate transport in via Ni complex | Citrate [extracellular space] + H+ [extracellular space] + Nickel [extracellular space] -> Citrate [cytosol] + H+ [cytosol] + Nickel [cytosol] | several | - | - | -
Cobalt transport via ABC system | ATP [cytosol] + H2O [cytosol] + Co2+ [extracellular space] -> ADP [cytosol] + Co2+ [cytosol] + H+ [cytosol] + Phosphate [cytosol] | several | - | (WP_072986415.1 and WP_072986719.1) or (WP_072988178.1 and WP_072988181.1 and WP_072988185.1) | -
Cytosine transport in via proton symport | Cytosine [extracellular space] + H+ [extracellular space] -> Cytosine [cytosol] + H+ [cytosol] | several | - | WP_072985424.1 | -
Copper export via ATPase | ATP [cytosol] + Cu2+ [cytosol] + H2O [cytosol] -> ADP [cytosol] + H+ [cytosol] + Phosphate [cytosol] + Cu2+ [extracellular space] | several | 3.6.3.4 | WP_072989002.1 | -
Cytidine transport in via proton symport | Cytidine [extracellular space] + H+ [extracellular space] -> Cytidine [cytosol] + H+ [cytosol] | several | - | WP_072986057.1 or WP_072988025.1 | -
D-alanine transport via proton symport | D-Alanine [extracellular space] + H+ [extracellular space] <-> D-Alanine [cytosol] + H+ [cytosol] | several | - | WP_072986060.1 | -
Dodecanoate transport via proton symport | Dodecanoate (n-C12:0) [periplasm] + H+ [periplasm] -> Dodecanoate (n-C12:0) [cytosol] + H+ [cytosol] | several | - | - | -
Dipeptide transport via ABC system  cgly | ATP [cytosol] + H2O [cytosol] + Cys-Gly [extracellular space] -> ADP [cytosol] + Cys-Gly [cytosol] + H+ [cytosol] + Phosphate [cytosol] | several | - | WP_072986295.1 and WP_072986296.1 and WP_072986297.1 and WP_072986299.1 | -
D-serine transport via proton symport | H+ [extracellular space] + D-Serine [extracellular space] <-> H+ [cytosol] + D-Serine [cytosol] | several | - | WP_072986060.1 | -
Iron (II) transport via ABC system | ATP [cytosol] + H2O [cytosol] + Fe2+ [extracellular space] -> ADP [cytosol] + Fe2+ [cytosol] + H+ [cytosol] + Phosphate [cytosol] | several | - | WP_072984230.1 or WP_072985290.1 or WP_072987359.1 or (WP_072985688.1 and WP_072985689.1) or (WP_072993690.1 and WP_072993693.1) | -
Iron (III) transport via ABC system | ATP [cytosol] + H2O [cytosol] + Fe3+ [extracellular space] -> ADP [cytosol] + Fe3+ [cytosol] + H+ [cytosol] + Phosphate [cytosol] | several | 3.6.3.30 | (WP_072985331.1 and WP_072985332.1 and WP_072992294.1) or (WP_072985332.1 and WP_072991086.1 and WP_072992294.1) or (WP_072985332.1 and WP_072992294.1 and WP_072992297.1) | -
Folate transport via proton simport | H+ [extracellular space] + Folate [extracellular space] <-> H+ [cytosol] + Folate [cytosol] | several | - | - | -
Glucose-6-phosphate transport via phosphate antiport | 2 Phosphate [cytosol] + D-Glucose 6-phosphate [extracellular space] -> D-Glucose 6-phosphate [cytosol] + 2 Phosphate [extracellular space] | several | - | WP_072985820.1 | -
D-gluconate transport via proton symport, reversible | D-Gluconate [extracellular space] + H+ [extracellular space] <-> D-Gluconate [cytosol] + H+ [cytosol] | several | - | WP_072992134.1 | -
D-glucose transport via PEP:Pyr PTS | Phosphoenolpyruvate [cytosol] + D-Glucose [extracellular space] -> D-Glucose 6-phosphate [cytosol] + Pyruvate [cytosol] | several | - | WP_072988080.1 and WP_072989438.1 and WP_072991341.1 | -
L-glutamine transport via ABC system | ATP [cytosol] + H2O [cytosol] + L-Glutamine [extracellular space] -> ADP [cytosol] + L-Glutamine [cytosol] + H+ [cytosol] + Phosphate [cytosol] | several | 3.6.3.21 | (WP_072985254.1 and WP_072985255.1 and WP_072991900.1) or (WP_072986329.1 and WP_072986330.1 and WP_072986331.1 and WP_072986332.1) | -
L-glutamate transport via ABC system | ATP [cytosol] + H2O [cytosol] + L-Glutamate [extracellular space] -> ADP [cytosol] + L-Glutamate [cytosol] + H+ [cytosol] + Phosphate [cytosol] | several | 3.6.3.21 | WP_072990700.1 and WP_072990703.1 | -
Glycerol 3 phosphate transport in via proton symport | Glycerol 3-phosphate [extracellular space] + H+ [extracellular space] -> Glycerol 3-phosphate [cytosol] + H+ [cytosol] | several | - | WP_072984747.1 | -
Glycine betaine transport via proton symport, reversible | Glycine betaine [extracellular space] + H+ [extracellular space] <-> Glycine betaine [cytosol] + H+ [cytosol] | several | - | - | -
Sn-Glycerol 3-phosphate transport via ABC system | ATP [cytosol] + H2O [cytosol] + Glycerol 3-phosphate [extracellular space] -> ADP [cytosol] + Glycerol 3-phosphate [cytosol] + H+ [cytosol] + Phosphate [cytosol] | several | 3.6.3.20 | WP_072984678.1 and WP_072986034.1 and WP_072986035.1 | -
Hexadecanoate transport via proton symport | H+ [periplasm] + Hexadecanoate (n-C16:0) [periplasm] -> H+ [cytosol] + Hexadecanoate (n-C16:0) [cytosol] | several | - | - | -
Hydroquinone transport inout via proton symport | H+ [extracellular space] + Hydroquinone [extracellular space] <-> H+ [cytosol] + Hydroquinone [cytosol] | several | - | - | -
L isoleucine reversible transport via proton symport | H+ [extracellular space] + L-Isoleucine [extracellular space] <-> H+ [cytosol] + L-Isoleucine [cytosol] | several | - | WP_072985377.1 | -
Potassium ABC transporter | ATP [cytosol] + H2O [cytosol] + Potassium [extracellular space] -> ADP [cytosol] + H+ [cytosol] + Potassium [cytosol] + Phosphate [cytosol] | several | 3.6.3.12 | WP_072990780.1 and WP_072992247.1 and WP_072992253.1 | -
Lactose transport via PEP:Pyr PTS | Phosphoenolpyruvate [cytosol] + Lactose [extracellular space] -> Pyruvate [cytosol] + Lactose-6-phosphate [cytosol] | several | - | - | -
Lactose transport via ABC system (import) | ATP [cytosol] + H2O [cytosol] + Lactose [extracellular space] -> ADP [cytosol] + H+ [cytosol] + Lactose [cytosol] + Phosphate [cytosol] | several | - | WP_072986034.1 and WP_072986146.1 and WP_072990890.1 | -
L leucine reversible transport via proton symport | H+ [extracellular space] + L-Leucine [extracellular space] <-> H+ [cytosol] + L-Leucine [cytosol] | several | - | WP_072985377.1 | -
Maltose transport via ABC system | ATP [cytosol] + H2O [cytosol] + Maltose [extracellular space] -> ADP [cytosol] + H+ [cytosol] + Maltose [cytosol] + Phosphate [cytosol] | several | 3.6.3.19 | - | -
MALTHPabc | ATP [cytosol] + H2O [cytosol] + Maltoheptaose [extracellular space] -> ADP [cytosol] + H+ [cytosol] + Maltoheptaose [cytosol] + Phosphate [cytosol] | several | - | - | -
D-mannose transport via PEP:Pyr PTS | Phosphoenolpyruvate [cytosol] + D-Mannose [extracellular space] -> D-Mannose 6-phosphate [cytosol] + Pyruvate [cytosol] | several | - | WP_072988786.1 | -
L-methionine transport via ABC system | ATP [cytosol] + H2O [cytosol] + L-Methionine [extracellular space] -> ADP [cytosol] + H+ [cytosol] + L-Methionine [cytosol] + Phosphate [cytosol] | several | - | WP_072984660.1 and WP_072984662.1 and WP_072984664.1 | -
L methionine R oxide transport via ABC system | ATP [cytosol] + H2O [cytosol] + L methionine R oxide [extracellular space] -> ADP [cytosol] + H+ [cytosol] + Phosphate [cytosol] + L methionine R oxide [cytosol] | several | - | WP_072984660.1 and WP_072984662.1 and WP_072984664.1 | -
Magnesium transport in/out via permease (no H+) | Magnesium [extracellular space] -> Magnesium [cytosol] | several | - | WP_072985516.1 or WP_072991413.1 or WP_072992539.1 | -
Manganese transport in via proton symport | H+ [extracellular space] + Mn2+ [extracellular space] -> H+ [cytosol] + Mn2+ [cytosol] | several | - | WP_072991985.1 | -
O-antigen unit (O5) translocase | H+ [periplasm] + Undecaprenyl diphosphate galactose-rhamnose-mannose-abequose-acetyl [cytosol] -> H+ [cytosol] + Undecaprenyl diphosphate galactose-rhamnose-mannose-abequose-acetyl [periplasm] | several | - | - | -
O-antigen unit (O5) translocase | Undecaprenyl diphosphate galactose-rhamnose-mannose-abequose-acetyl [periplasm] -> Undecaprenyl diphosphate galactose-rhamnose-mannose-abequose-acetyl [extracellular space] | several | - | - | -
Octadecanoate transport via proton symport | H+ [periplasm] + Octadecanoate (n-C18:0) [periplasm] -> H+ [cytosol] + Octadecanoate (n-C18:0) [cytosol] | several | - | - | -
Octadecenoate transport via proton symport | H+ [periplasm] + Octadecenoate (n-C18:1) [periplasm] -> H+ [cytosol] + Octadecenoate (n-C18:1) [cytosol] | several | - | - | -
Ornithine transport in via proton symport | H+ [extracellular space] + L Ornithine [extracellular space] -> H+ [cytosol] + L Ornithine [cytosol] | several | - | WP_072985753.1 | -
Pdima translocase | Phthiocerol dimycocerosate A (Mtb) [cytosol] -> Phthiocerol dimycocerosate A (Mtb) [extracellular space] | several | - | - | -
Phosphate transport via ABC system | ATP [cytosol] + H2O [cytosol] + Phosphate [extracellular space] -> ADP [cytosol] + H+ [cytosol] + 2 Phosphate [cytosol] | several | 3.6.3.27 | WP_072987039.1 | -
L-proline transport via ABC system | ATP [cytosol] + H2O [cytosol] + L-Proline [extracellular space] -> ADP [cytosol] + H+ [cytosol] + Phosphate [cytosol] + L-Proline [cytosol] | several | - | WP_072984622.1 and WP_072985284.1 | -
Putrescine transport via ABC system | ATP [cytosol] + H2O [cytosol] + Putrescine [extracellular space] -> ADP [cytosol] + H+ [cytosol] + Phosphate [cytosol] + Putrescine [cytosol] | several | 3.6.3.31 | WP_072984170.1 and WP_072985188.1 and WP_072985190.1 and WP_084108235.1 | -
Raffinose transport in via proton symport | H+ [extracellular space] + Raffinose [extracellular space] -> H+ [cytosol] + Raffinose [cytosol] | several | - | - | -
Riboflavin transport in via proton symport | H+ [extracellular space] + Riboflavin [extracellular space] -> H+ [cytosol] + Riboflavin [cytosol] | several | - | WP_072993109.1 | -
Salicin transport via PEP:Pyr PTS | Phosphoenolpyruvate [cytosol] + Salicin [extracellular space] -> Pyruvate [cytosol] + Salicin 6-phosphate [cytosol] | several | - | WP_072988080.1 and WP_072989229.1 and WP_072991341.1 | -
L serine reversible transport via proton symport | H+ [extracellular space] + L-Serine [extracellular space] <-> H+ [cytosol] + L-Serine [cytosol] | several | - | WP_072986060.1 | -
Sulfate transport in via proton symport | H+ [extracellular space] + Sulfate [extracellular space] -> H+ [cytosol] + Sulfate [cytosol] | several | - | WP_072984950.1 or WP_072986225.1 | -
Spermidine transport via ABC system | ATP [cytosol] + H2O [cytosol] + Spermidine [extracellular space] -> ADP [cytosol] + H+ [cytosol] + Phosphate [cytosol] + Spermidine [cytosol] | several | 3.6.3.31 | WP_072984170.1 and WP_072985188.1 and WP_072985190.1 and WP_084108235.1 | -
Sulfur diffusion | Sulfur [extracellular space] <-> Sulfur [cytosol] | several | - | none (spontaneous) | -
Taurine transport via ABC system | ATP [cytosol] + H2O [cytosol] + Taurine [extracellular space] -> ADP [cytosol] + H+ [cytosol] + Phosphate [cytosol] + Taurine [cytosol] | several | 3.6.3.36 | WP_072991489.1 and WP_072991491.1 and WP_072991493.1 | -
Thymidine transport in via proton symport | H+ [extracellular space] + Thymidine [extracellular space] -> H+ [cytosol] + Thymidine [cytosol] | several | - | WP_072986057.1 or WP_072988025.1 | -
L tryptophan reversible transport via proton symport | H+ [extracellular space] + L-Tryptophan [extracellular space] <-> H+ [cytosol] + L-Tryptophan [cytosol] | several | - | WP_072985090.1 | -
Tetradecanoate transport via proton symport | H+ [periplasm] + Tetradecanoate (n-C14:0) [periplasm] -> H+ [cytosol] + Tetradecanoate (n-C14:0) [cytosol] | several | - | - | -
Uracil transport in via proton symport | H+ [extracellular space] + Uracil [extracellular space] -> H+ [cytosol] + Uracil [cytosol] | several | - | WP_072985196.1 | -
L valine reversible transport via proton symport | H+ [extracellular space] + L-Valine [extracellular space] <-> H+ [cytosol] + L-Valine [cytosol] | several | - | WP_072985377.1 | -
Xanthine transport in via proton symport | H+ [extracellular space] + Xanthine [extracellular space] -> H+ [cytosol] + Xanthine [cytosol] | several | - | WP_072985336.1 | -
Zinc transport via ABC system | ATP [cytosol] + H2O [cytosol] + Zinc [extracellular space] -> ADP [cytosol] + H+ [cytosol] + Phosphate [cytosol] + Zinc [cytosol] | several | 3.6.3.5 | (WP_072984980.1 and WP_072985355.1 and WP_072993069.1) or (WP_072984980.1 and WP_072985355.1 and WP_084109094.1) | -
D-ribose transport via ABC system | ATP [cytosol] + H2O [cytosol] + D-Ribose [extracellular space] -> ADP [cytosol] + H+ [cytosol] + Phosphate [cytosol] + D-Ribose [cytosol] | several | 3.6.3.17 | WP_072991422.1 and WP_072991425.1 and WP_072991428.1 and WP_072991431.1 | -
D ribose transport out via ABC system | ATP [cytosol] + H2O [cytosol] + D-Ribose [cytosol] -> ADP [cytosol] + H+ [cytosol] + Phosphate [cytosol] + D-Ribose [extracellular space] | several | - | WP_072991422.1 and WP_072991425.1 and WP_072991428.1 and WP_072991431.1 | -

Genes: WP_072988025.1, WP_072992990.1, WP_072988080.1, WP_072989229.1, WP_072991341.1, WP_072984305.1, WP_072990103.1, WP_072987797.1, WP_072990572.1, WP_072984622.1, WP_072985284.1, WP_072986415.1, WP_072986719.1, WP_072988178.1, WP_072988181.1, WP_072988185.1, WP_072985424.1, WP_072989002.1, WP_072986057.1, WP_072986060.1, WP_072986295.1, WP_072986296.1, WP_072986297.1, WP_072986299.1, WP_072984230.1, WP_072985290.1, WP_072987359.1, WP_072985688.1, WP_072985689.1, WP_072993690.1, WP_072993693.1, WP_072985331.1, WP_072985332.1, WP_072992294.1, WP_072991086.1, WP_072992297.1, WP_072985820.1, WP_072992134.1, WP_072989438.1, WP_072985254.1, WP_072985255.1, WP_072991900.1, WP_072986329.1, WP_072986330.1, WP_072986331.1, WP_072986332.1, WP_072990700.1, WP_072990703.1, WP_072984747.1, WP_072984678.1, WP_072986034.1, WP_072986035.1, WP_072985377.1, WP_072990780.1, WP_072992247.1, WP_072992253.1, WP_072986146.1, WP_072990890.1, WP_072988786.1, WP_072984660.1, WP_072984662.1, WP_072984664.1, WP_072985516.1, WP_072991413.1, WP_072992539.1, WP_072991985.1, WP_072985753.1, WP_072987039.1, WP_072984170.1, WP_072985188.1, WP_072985190.1, WP_084108235.1, WP_072991422.1, WP_072991425.1, WP_072991428.1, WP_072991431.1, WP_072993109.1, WP_072984950.1, WP_072986225.1, WP_072991489.1, WP_072991491.1, WP_072991493.1, WP_072985090.1, WP_072985196.1, WP_072985336.1, WP_072984980.1, WP_072985355.1, WP_072993069.1, WP_084109094.1

Subsystem: Transport